A KEGG organism pathway
Organism: Streptomyces vinaceusdrappus (Prokaryotes > Bacteria > Actinomycetota > Streptomyces)
Derived from the reference map by orthology, which does not show that the pathway is active here.
Only part of this genome's gene assignments is listed here.

## Reactions
- Dhurrin => (S)-4-Hydroxymandelonitrile. Dhurrin + H2O <=> (S)-4-Hydroxymandelonitrile + beta-D-Glucose (R10035, EC 3.2.1.21). Catalysed by beta-glucosidase: N6Q81_11295, N6Q81_25385; beta-glucosidase: N6Q81_02480, N6Q81_13125.
- Glycine <=> L-Serine. 5,10-Methylenetetrahydrofolate + Glycine + H2O <=> Tetrahydrofolate + L-Serine (R00945, EC 2.1.2.1). Catalysed by glycine hydroxymethyltransferase: N6Q81_24380.
- Prunasin => Mandelonitrile. Prunasin + H2O <=> Mandelonitrile + D-Glucose (R02558, EC 3.2.1.21). Catalysed by beta-glucosidase: N6Q81_11295, N6Q81_25385; beta-glucosidase: N6Q81_02480, N6Q81_13125.
- Amygdalin => Prunasin. Prunasin + D-Glucose <=> Amygdalin + H2O (R02985, EC 3.2.1.21). Catalysed by beta-glucosidase: N6Q81_11295, N6Q81_25385; beta-glucosidase: N6Q81_02480, N6Q81_13125.
- Lotaustralin => (2R)-2-Hydroxy-2-methylbutanenitrile. Lotaustralin + H2O <=> (2R)-2-Hydroxy-2-methylbutanenitrile + beta-D-Glucose (R10039, EC 3.2.1.21). Catalysed by beta-glucosidase: N6Q81_11295, N6Q81_25385; beta-glucosidase: N6Q81_02480, N6Q81_13125.
- Linamarin => Acetone cyanohydrin. Linamarin + H2O <=> Acetone cyanohydrin + beta-D-Glucose (R10040, EC 3.2.1.21). Catalysed by beta-glucosidase: N6Q81_11295, N6Q81_25385; beta-glucosidase: N6Q81_02480, N6Q81_13125.

This pathway is Cyanoamino acid metabolism - Streptomyces vinaceusdrappus.
KEGG pathway svq00460
Class: Metabolism > Metabolism of other amino acids
